Organism: Formicarius rufipectus. Proteins placed by automatic annotation (unreviewed entries).

Member: sphingomyelin phosphodiesterase (EC 3.1.4.12). Genes: Smpd3 (FORRUF_R08856, A0A7L0NY02)
  a sphingomyelin + H2O = phosphocholine + an N-acylsphing-4-enine + H(+) [RHEA:19253]
  an N-(acyl)-sphingosylphosphocholine + H2O = an N-acyl-sphingoid base + phosphocholine + H(+) [RHEA:45300]
  1-hexadecanoyl-sn-glycero-3-phosphocholine + H2O = 1-hexadecanoyl-sn-glycerol + phosphocholine + H(+) [RHEA:41119]
  1-O-octadecyl-sn-glycero-3-phosphocholine + H2O = 1-O-octadecyl-sn-glycerol + phosphocholine + H(+) [RHEA:39923]
  a sphingosylphosphocholine + H2O = a sphingoid base + phosphocholine + H(+) [RHEA:45296]
  N-(hexadecanoyl)-sphing-4-enine-1-phosphocholine + H2O = N-hexadecanoylsphing-4-enine + phosphocholine + H(+) [RHEA:45644]
  N-(tetracosanoyl)-sphing-4-enine-1-phosphocholine + H2O = N-tetracosanoyl-sphing-4-enine + phosphocholine + H(+) [RHEA:45324]
  N-(15Z-tetracosenoyl)sphing-4-enine-1-phosphocholine + H2O = N-(15Z-tetracosenoyl)-sphing-4-enine + phosphocholine + H(+) [RHEA:45320]
Member: ceramidase (EC 3.5.1.23). Genes: Acer2 (FORRUF_R07133, A0A7L0NCN1), Acer1 (FORRUF_R04380, A0A7L0NPT9), Acer3 (FORRUF_R11027, A0A7L0NWZ8)
  an N-acylsphing-4-enine + H2O = sphing-4-enine + a fatty acid [RHEA:20856]
  N-(9Z-octadecenoyl)-sphing-4-enine + H2O = sphing-4-enine + (9Z)-octadecenoate [RHEA:41299]
  an N-acylsphinganine + H2O = sphinganine + a fatty acid [RHEA:33551]
Member. Genes: Cers6 (FORRUF_R03510, A0A7L0N2H7), Cers4 (FORRUF_R10293, A0A7L0N861), Cers5 (FORRUF_R02608, A0A7L0NLH5), Cers1 (FORRUF_R12183, A0A7L0NUL6), Cers3 (FORRUF_R03852, A0A7L0NW12)
  sphinganine + octadecanoyl-CoA = N-(octadecanoyl)-sphinganine + CoA + H(+) [RHEA:36547]
Member. Genes: Ugcg (FORRUF_R14343, A0A7L0NC79)
  UDP-alpha-D-xylose + an N-acylsphing-4-enine = a beta-D-xylosyl-(1<->1')-N-acylsphing-4-enine + UDP + H(+) [RHEA:70243]
  N-(9Z-octadecenoyl)-sphing-4-enine + UDP-alpha-D-xylose = beta-D-xylosyl-(1<->1')-N-(9Z-octadecenoyl)-sphing-4-enine + UDP + H(+) [RHEA:70247]
Other members. Genes: Sptssb_0 (FORRUF_R04096, A0A7L0NLU9), Sptssb_1 (FORRUF_R12882, A0A7L0NLY6)

Pathway: sphingolipid metabolism (lipid metabolism) in Formicarius rufipectus.
